# Nitrogen metabolism - Thermaerobacter marianensis
KEGG pathway tmr00910
Organism: Thermaerobacter marianensis (Prokaryotes > Bacteria > Clostridia > Thermaerobacter)
Genes are placed on KEGG's reference pathway by orthology. The organism may not use every step.
Class: Metabolism > Energy metabolism

[Reactions]
- Nitrite => Nitric oxide. Nitric oxide + H2O + Ferricytochrome c <=> Nitrite + Ferrocytochrome c + H+ (R00783, EC 1.7.2.1). Catalysed by nitrite reductase (NO-forming): Tmar_1506.
- Nitrite => Nitric oxide. Nitric oxide + H2O + Oxidized azurin <=> Nitrite + Reduced azurin + H+ (R00785, EC 1.7.2.1). Catalysed by nitrite reductase (NO-forming): Tmar_1506.
- Carbamoyl phosphate => Carbamate. ATP + Carbamate <=> ADP + Carbamoyl phosphate (R01395, EC 2.7.2.2). Catalysed by carbamate kinase: Tmar_1470.
- Ammonia => L-Glutamine. ATP + L-Glutamate + Ammonia <=> ADP + Orthophosphate + L-Glutamine (R00253, EC 6.3.1.2). Catalysed by glutamine synthetase: Tmar_0454, Tmar_0624, Tmar_1908.
- L-Glutamine => L-Glutamate. 2 L-Glutamate + 2 Oxidized ferredoxin <=> L-Glutamine + 2-Oxoglutarate + 2 Reduced ferredoxin + 2 H+ (R00021, EC 1.4.7.1). Catalysed by glutamate synthase (ferredoxin): Tmar_0631.
- L-Glutamate <=> Ammonia. L-Glutamate + NAD+ + H2O <=> 2-Oxoglutarate + Ammonia + NADH + H+ (R00243, EC 1.4.1.2). Catalysed by glutamate dehydrogenase: Tmar_0856, Tmar_1292.
- CO2 => HCO3-. HCO3- + H+ <=> CO2 + H2O (R10092, EC 4.2.1.1). Catalysed by carbonic anhydrase: Tmar_0793.
- Formamide => Ammonia + Formate. Formamide + H2O <=> Formate + Ammonia (R00524, EC 3.5.1.49). Catalysed by formamidase: Tmar_0563.
